Organism: Thermosipho atlanticus DSM 15807. Proteins placed by automatic annotation (unreviewed entries).

Member: galactokinase (EC 2.7.1.6). Genes: galK (SAMN02745199_0146, A0A1M5QVM0)
  alpha-D-galactose + ATP = alpha-D-galactose 1-phosphate + ADP + H(+) [RHEA:13553]
Member: UDP-glucose--hexose-1-phosphate uridylyltransferase (EC 2.7.7.12). Genes: SAMN02745199_0145 (A0A1M5QV40)
  alpha-D-galactose 1-phosphate + UDP-alpha-D-glucose = alpha-D-glucose 1-phosphate + UDP-alpha-D-galactose [RHEA:13989]
Member: UDP-glucose 4-epimerase (EC 5.1.3.2). Genes: SAMN02745199_1093 (A0A1M5T003)
  UDP-alpha-D-glucose = UDP-alpha-D-galactose [RHEA:22168]
Other members. Genes: SAMN02745199_0790 (A0A1M5S475)

Pathway: galactose metabolism (carbohydrate metabolism) in Thermosipho atlanticus DSM 15807.
